Lipoprotein biosynthesis (diacylglyceryl transfer) in Viridibacillus arenosi FSL R5-213

Class: Protein modification. Proteins placed by automatic annotation (unreviewed entries).

Member: phosphatidylglycerol--prolipoprotein diacylglyceryl transferase (EC 2.5.1.145). Genes: lgt (C176_17731, W4EQG4)
  L-cysteinyl-[prolipoprotein] + a 1,2-diacyl-sn-glycero-3-phospho-(1'-sn-glycerol) = an S-1,2-diacyl-sn-glyceryl-L-cysteinyl-[prolipoprotein] + sn-glycerol 1-phosphate + H(+) [RHEA:56712]
